Organism: Rhodohalobacter barkolensis. Proteins placed by automatic annotation (unreviewed entries).

Sub-pathway: L-homocysteine from S-adenosyl-L-homocysteine
Step 1 of 1: adenosylhomocysteinase (EC 3.13.2.1). Genes: ahcY (CWD77_08980, A0A2N0VHP4)
  S-adenosyl-L-homocysteine + H2O = L-homocysteine + adenosine [RHEA:21708]

Pathway: L-homocysteine biosynthesis (amino-acid biosynthesis) in Rhodohalobacter barkolensis.
